One subsystem of Path2Models BMID000000140213, a genome-scale metabolic model of Brucella pinnipedialis (strain NCTC 12890 / BCCN 94-73 / B2/94): 3 reactions and 2 genes.
The model assigns no subsystems; reactions are grouped by the KEGG pathway of their KEGG reaction, so a group may be only a fragment of its pathway. Arrows are two-way because the pipeline did not curate directions.

reaction | equation | compartment | EC | gene rule | PMID
L-Valine:2-oxoglutarate aminotransferase | 3-methyl-2-oxobutanoate + L-glutamate ⇌ L-valine zwitterion + 2-oxoglutarate | intracellular | 2.6.1.42, 2.6.1.6 | BPI_II724 or MetaCyc_GJF0_2964_MONOMER | -
L-Isoleucine:2-oxoglutarate aminotransferase | 2-oxoglutarate + L-isoleucine zwitterion ⇌ (S)-3-methyl-2-oxovalerate + L-glutamate | intracellular | 2.6.1.42, 2.6.1.67 | BPI_II724 or MetaCyc_GJF0_2964_MONOMER | -
L-Leucine:2-oxoglutarate aminotransferase | 4-methyl-2-oxopentanoate + L-glutamate ⇌ L-leucine zwitterion + 2-oxoglutarate | intracellular | 2.6.1.42, 2.6.1.6, 2.6.1.67 | BPI_II724 or MetaCyc_GJF0_2964_MONOMER | -

Genes: BPI_II724, MetaCyc_GJF0_2964_MONOMER

Subsystem: Glucosinolate biosynthesis